Regulon: evm.TU.supercontig_55.104 targets
Species: Carica papaya
Database: PlantRegMap
Method: promoter scan with the factor's binding motif, no further support

Genes with the motif in their promoter (313):
evm.TU.supercontig_43.90, evm.TU.supercontig_30.157, evm.TU.supercontig_11.22, evm.TU.supercontig_247.4, evm.TU.supercontig_48.61, evm.TU.supercontig_3.495, evm.TU.supercontig_18.147, evm.TU.supercontig_27.107, evm.TU.supercontig_26.227, gevm.TU.contig_26638.3, evm.TU.supercontig_98.57, evm.TU.contig_39409, evm.TU.supercontig_113.54, evm.TU.supercontig_129.23, evm.TU.supercontig_62.47, evm.TU.supercontig_106.25, evm.TU.supercontig_27.232, evm.TU.supercontig_114.9, evm.TU.supercontig_177.24, evm.TU.supercontig_3019.2, evm.TU.supercontig_64.26, evm.TU.supercontig_50.111, evm.TU.supercontig_6.75, evm.TU.supercontig_132.47, evm.TU.supercontig_62.41,
gevm.TU.contig_28448.2, evm.TU.supercontig_35.42, evm.TU.supercontig_200.16, evm.TU.supercontig_169.18, evm.TU.supercontig_12.41, evm.TU.supercontig_26.278, evm.TU.supercontig_36.18, evm.TU.supercontig_152.5, evm.TU.supercontig_19.230, evm.TU.supercontig_14.247, evm.TU.supercontig_0.57, evm.TU.supercontig_1036.1, evm.TU.supercontig_117.41, evm.TU.supercontig_59.5, evm.TU.supercontig_157.30, evm.TU.supercontig_157.33, evm.TU.supercontig_13.230, evm.TU.supercontig_10.73, evm.TU.supercontig_754.3, evm.TU.supercontig_3.499, evm.TU.supercontig_98.14, evm.TU.supercontig_591.2, evm.TU.supercontig_11.38, evm.TU.supercontig_52.142, evm.TU.supercontig_162.34,
evm.TU.supercontig_95.60, evm.TU.supercontig_127.32, evm.TU.supercontig_196.9, evm.TU.supercontig_7.113, evm.TU.supercontig_231.1, evm.TU.supercontig_8.140, evm.TU.supercontig_263.31, evm.TU.supercontig_88.34, evm.TU.supercontig_576.2, evm.TU.supercontig_39.80, evm.TU.supercontig_49.85, evm.TU.supercontig_15.84, evm.TU.supercontig_139.5, evm.TU.supercontig_200.26, evm.TU.supercontig_37.50, evm.TU.supercontig_83.73, evm.TU.supercontig_78.74, evm.TU.supercontig_5.206, evm.TU.supercontig_56.12, evm.TU.supercontig_138.24, evm.TU.supercontig_37.85, evm.TU.supercontig_19.258, evm.TU.supercontig_12.256, evm.TU.supercontig_62.78, evm.TU.supercontig_6.170,
evm.TU.supercontig_139.60, evm.TU.supercontig_1.141, evm.TU.supercontig_939.2, evm.TU.supercontig_7.265, evm.TU.supercontig_187.22, evm.TU.supercontig_135.4, evm.TU.supercontig_78.10, evm.TU.supercontig_7.211, evm.TU.contig_46554, evm.TU.supercontig_95.12, evm.TU.supercontig_3234.1, evm.TU.supercontig_3040.1, evm.TU.supercontig_11.40, evm.TU.supercontig_200.4, evm.TU.supercontig_75.40, evm.TU.supercontig_291.1, evm.TU.supercontig_152.33, evm.TU.contig_29434, evm.TU.supercontig_7.42, evm.TU.supercontig_46.34, evm.TU.supercontig_17.125, evm.TU.supercontig_34.122, evm.TU.supercontig_80.95, evm.TU.contig_43908, evm.TU.contig_29864,
evm.TU.supercontig_278.2, evm.TU.supercontig_6.305, evm.TU.supercontig_10.133, evm.TU.supercontig_3.227, evm.TU.supercontig_198.34, evm.TU.supercontig_54.63, evm.TU.supercontig_24.99, evm.TU.supercontig_3.337, evm.TU.supercontig_46.19, evm.TU.supercontig_26.192, evm.TU.supercontig_7.33, evm.TU.supercontig_138.14, evm.TU.supercontig_1371.1, evm.TU.supercontig_318.7, gevm.TU.contig_30822.1, evm.TU.supercontig_62.66, evm.TU.supercontig_9.322, evm.TU.supercontig_152.39, evm.TU.supercontig_203.6, evm.TU.supercontig_286.4, evm.TU.supercontig_182.20, evm.TU.supercontig_19.266, evm.TU.supercontig_37.101, evm.TU.supercontig_94.3, evm.TU.supercontig_1612.1,
evm.TU.supercontig_185.4, evm.TU.supercontig_1208.1, evm.TU.supercontig_42.133, evm.TU.supercontig_1348.1, evm.TU.supercontig_9.349, evm.TU.supercontig_129.54, evm.TU.supercontig_135.20, evm.TU.supercontig_51.153, evm.TU.supercontig_3.122, evm.TU.supercontig_49.104, evm.TU.contig_36769, evm.TU.supercontig_49.22, evm.TU.supercontig_2.353, evm.TU.supercontig_189.9, evm.TU.contig_29663, evm.TU.supercontig_62.128, evm.TU.supercontig_194.2, evm.TU.supercontig_37.9, evm.TU.supercontig_90.39, evm.TU.supercontig_56.42, evm.TU.supercontig_169.3, evm.TU.supercontig_41.74, evm.TU.supercontig_144.30, evm.TU.supercontig_1313.1, evm.TU.supercontig_13.40,
evm.TU.supercontig_179.43, evm.TU.supercontig_714.5, evm.TU.supercontig_189.12, evm.TU.supercontig_50.7, evm.TU.supercontig_3946.3, evm.TU.supercontig_232.6, evm.TU.supercontig_106.58, evm.TU.supercontig_4.164, evm.TU.contig_36510, evm.TU.supercontig_45.38, evm.TU.supercontig_26.76, evm.TU.supercontig_18.114, evm.TU.contig_44446, evm.TU.supercontig_183.34, evm.TU.supercontig_597.1, evm.TU.supercontig_136.77, evm.TU.supercontig_34.8, evm.TU.supercontig_132.10, evm.TU.contig_40446, evm.TU.supercontig_132.45, evm.TU.supercontig_30.30, evm.TU.supercontig_32.90, evm.TU.supercontig_357.5, evm.TU.supercontig_122.26, evm.TU.supercontig_681.4,
evm.TU.contig_32930, evm.TU.supercontig_133.25, evm.TU.supercontig_128.39, evm.TU.supercontig_115.61, evm.TU.supercontig_1.335, evm.TU.supercontig_1.359, evm.TU.supercontig_50.78, evm.TU.supercontig_48.52, evm.TU.supercontig_53.9, evm.TU.supercontig_2.230, evm.TU.supercontig_2.2, evm.TU.supercontig_28.10, evm.TU.supercontig_20.8, evm.TU.contig_41588, evm.TU.supercontig_72.43, evm.TU.supercontig_264.15, evm.TU.supercontig_42.113, evm.TU.supercontig_177.25, evm.TU.supercontig_7.27, evm.TU.supercontig_125.8, evm.TU.supercontig_138.15, evm.TU.supercontig_380.7, evm.TU.supercontig_129.20, evm.TU.supercontig_6.311, evm.TU.supercontig_64.75,
evm.TU.supercontig_6.289, evm.TU.supercontig_157.40, evm.TU.supercontig_70.104, evm.TU.supercontig_1291.1, evm.TU.supercontig_102.17, evm.TU.supercontig_40.72, evm.TU.supercontig_8.295, evm.TU.supercontig_337.6, evm.TU.supercontig_3.254, evm.TU.supercontig_201.11, evm.TU.supercontig_4.207, evm.TU.supercontig_519.2, evm.TU.supercontig_65.38, evm.TU.supercontig_641.1, evm.TU.supercontig_2199.1, evm.TU.supercontig_69.47, evm.TU.supercontig_90.62, evm.TU.supercontig_13.46, evm.TU.supercontig_1556.3, evm.TU.supercontig_39.41, evm.TU.contig_39890, evm.TU.supercontig_129.21, evm.TU.supercontig_2.99, evm.TU.supercontig_11.61, evm.TU.supercontig_64.169,
evm.TU.supercontig_1027.2, evm.TU.supercontig_458.1, evm.TU.supercontig_12.168, evm.TU.supercontig_8.93, evm.TU.supercontig_25.168, evm.TU.supercontig_77.84, evm.TU.contig_43819, evm.TU.supercontig_5.333, evm.TU.supercontig_140.20, evm.TU.supercontig_755.1, evm.TU.supercontig_46.64, evm.TU.contig_25033, evm.TU.supercontig_27.106, evm.TU.supercontig_34.75, evm.TU.supercontig_161.26, evm.TU.supercontig_2.3, evm.TU.supercontig_386.3, evm.TU.supercontig_8.299, evm.TU.supercontig_178.13, evm.TU.supercontig_13.229, evm.TU.supercontig_21.242, evm.TU.supercontig_69.93, evm.TU.supercontig_3.492, evm.TU.supercontig_209.5, evm.TU.supercontig_210.7,
evm.TU.supercontig_10.233, evm.TU.supercontig_2829.1, evm.TU.supercontig_170.32, evm.TU.supercontig_9.216, evm.TU.supercontig_7.41, evm.TU.supercontig_4321.1, evm.TU.supercontig_190.33, evm.TU.supercontig_12.167, evm.TU.supercontig_18.6, evm.TU.supercontig_361.1, evm.TU.supercontig_1666.1, evm.TU.supercontig_106.78, evm.TU.supercontig_8.302, evm.TU.supercontig_1.332, evm.TU.supercontig_102.7, evm.TU.contig_36235, evm.TU.supercontig_1136.1, evm.TU.supercontig_37.26, evm.TU.supercontig_46.69, evm.TU.supercontig_127.37, evm.TU.contig_29397, evm.TU.supercontig_9.104, evm.TU.supercontig_40.85, evm.TU.contig_39373, evm.TU.supercontig_81.156,
evm.TU.supercontig_65.94, evm.TU.supercontig_87.68, evm.TU.supercontig_3946.2, evm.TU.supercontig_30.101, evm.TU.supercontig_146.38, evm.TU.supercontig_21.86, evm.TU.supercontig_88.23, evm.TU.supercontig_52.141, evm.TU.supercontig_74.94, evm.TU.supercontig_9.242, evm.TU.supercontig_9.2, evm.TU.supercontig_16.75, evm.TU.contig_38314, evm.TU.supercontig_2154.1, evm.TU.supercontig_33.22, evm.TU.supercontig_72.45, evm.TU.supercontig_37.148, evm.TU.supercontig_252.4, evm.TU.supercontig_189.10, evm.TU.supercontig_334.4, evm.TU.supercontig_6.313, evm.TU.supercontig_27.12, evm.TU.supercontig_21.182, evm.TU.supercontig_46.38, evm.TU.supercontig_2192.1,
evm.TU.supercontig_45.62, evm.TU.supercontig_169.48, evm.TU.supercontig_928.1, evm.TU.contig_43335, evm.TU.contig_31034, evm.TU.supercontig_52.97, evm.TU.supercontig_171.19, evm.TU.supercontig_78.5, evm.TU.supercontig_71.31, evm.TU.supercontig_3.496, evm.TU.supercontig_1.339, gevm.TU.contig_29962.2, evm.TU.contig_31115
